Organism: Capsicum annuum
Source: MapMan bin assignment (PLAZA 5.0)

Genes assigned to this bin (1):
- CAN.G985.2

MapMan bin: RNA processing > organelle machinery > post-transcriptional gene expression regulation > plastidial mRNA processing factor (CRP1)
Identifier: 16.11.5.2
Parent bin: RNA processing > organelle machinery > post-transcriptional gene expression regulation
